# Protein modification > phosphorylation > TKL protein kinase superfamily > URK kinase families > protein kinase (URK-1)

Organism: Zostera marina
Source: MapMan bin assignment (PLAZA 5.0)

Genes assigned to this bin (3):
- Zosma02g07030
- Zosma02g24510
- Zosma05g11770

Identifier: 18.4.1.29.1
Parent bin: Protein modification > phosphorylation > TKL protein kinase superfamily > URK kinase families
